Cholesterol metabolism in Catagonus wagneri

Class: Steroid metabolism. Proteins placed by automatic annotation (unreviewed entries).

Member: ferredoxin--NAD(P)(+) reductase (naphthalene dioxygenase ferredoxin-specific) (EC 1.18.1.7); ferredoxin--NADP(+) reductase (EC 1.18.1.2); adrenodoxin-NADP(+) reductase (EC 1.18.1.6). Genes: FDXR (A0A8C3W5R9)
  2 reduced [2Fe-2S]-[ferredoxin] + NADP(+) + H(+) = 2 oxidized [2Fe-2S]-[ferredoxin] + NADPH [RHEA:20125]
  2 reduced [adrenodoxin] + NADP(+) + H(+) = 2 oxidized [adrenodoxin] + NADPH [RHEA:42312]
Member: cholesterol monooxygenase (side-chain-cleaving) (EC 1.14.15.6). Genes: CYP11A1 (A0A8C3YEL7)
  2 reduced [adrenodoxin] + cholesterol + O2 + 2 H(+) = (22R)-hydroxycholesterol + 2 oxidized [adrenodoxin] + H2O [RHEA:34335]
  6 reduced [adrenodoxin] + cholesterol + 3 O2 + 6 H(+) = 4-methylpentanal + pregnenolone + 6 oxidized [adrenodoxin] + 4 H2O [RHEA:35739]
  (20R,22R)-20,22-dihydroxycholesterol + 2 reduced [adrenodoxin] + O2 + 2 H(+) = 4-methylpentanal + pregnenolone + 2 oxidized [adrenodoxin] + 2 H2O [RHEA:34343]
Member. Genes: STAR (A0A8C3WBR1)
  cholesterol(in) = cholesterol(out) [RHEA:39747]
Member: adrenodoxin-NADP(+) reductase (EC 1.18.1.6). Genes: FDXR (A0A8C3WDC5)
  2 reduced [adrenodoxin] + NADP(+) + H(+) = 2 oxidized [adrenodoxin] + NADPH [RHEA:42312]
Member: adrenodoxin-NADP(+) reductase (EC 1.18.1.6); ferredoxin--NAD(P)(+) reductase (naphthalene dioxygenase ferredoxin-specific) (EC 1.18.1.7); ferredoxin--NADP(+) reductase (EC 1.18.1.2). Genes: FDXR (A0A8C3WDF4)
  2 reduced [adrenodoxin] + NADP(+) + H(+) = 2 oxidized [adrenodoxin] + NADPH [RHEA:42312]
  2 reduced [2Fe-2S]-[ferredoxin] + NADP(+) + H(+) = 2 oxidized [2Fe-2S]-[ferredoxin] + NADPH [RHEA:20125]
Member: galactosylceramidase (EC 3.2.1.46); glucosylceramidase (EC 3.2.1.45). Genes: GBA1 (A0A8C3YQQ5)
  a beta-D-glucosyl-(1<->1')-N-acylsphing-4-enine + cholesterol = cholesteryl 3-beta-D-glucoside + an N-acylsphing-4-enine [RHEA:58264]
  cholesteryl 3-beta-D-glucoside + H2O = cholesterol + D-glucose [RHEA:11956]
  a beta-D-galactosyl-(1<->1')-N-acylsphing-4-enine + H2O = D-galactose + an N-acylsphing-4-enine [RHEA:14297]
  a beta-D-glucosyl-(1<->1')-N-acylsphing-4-enine + H2O = an N-acylsphing-4-enine + D-glucose [RHEA:13269]
  beta-D-glucosyl-N-(9Z-octadecenoyl)-sphing-4E-enine + cholesterol = N-(9Z-octadecenoyl)-sphing-4-enine + cholesteryl 3-beta-D-glucoside [RHEA:58324]
  a beta-D-galactosyl-(1<->1')-N-acylsphing-4-enine + cholesterol = cholesteryl 3-beta-D-galactoside + an N-acylsphing-4-enine [RHEA:70235]
  1-(beta-D-galactosyl)-N-dodecanoylsphing-4-enine + cholesterol = cholesteryl 3-beta-D-galactoside + N-dodecanoylsphing-4-enine [RHEA:70255]
  beta-D-xylosyl-(1<->1')-N-(9Z-octadecenoyl)-sphing-4-enine + cholesterol = cholesteryl 3-beta-D-xyloside + N-(9Z-octadecenoyl)-sphing-4-enine [RHEA:70251]
  beta-D-glucosyl-N-dodecanoylsphing-4-enine + cholesterol = N-dodecanoylsphing-4-enine + cholesteryl 3-beta-D-glucoside [RHEA:70307]
  a beta-D-xylosyl-(1<->1')-N-acylsphing-4-enine + cholesterol = cholesteryl 3-beta-D-xyloside + an N-acylsphing-4-enine [RHEA:70239]
  beta-D-glucosyl-N-octanoylsphing-4E-enine + cholesterol = N-octanoylsphing-4-enine + cholesteryl 3-beta-D-glucoside [RHEA:70303]
  beta-D-glucosyl-(1<->1')-N-(15Z-tetracosenoyl)-sphing-4-enine + cholesterol = N-(15Z-tetracosenoyl)-sphing-4-enine + cholesteryl 3-beta-D-glucoside [RHEA:70315]
  beta-D-glucosyl-(1<->1)-N-octadecanoylsphing-4-enine + cholesterol = cholesteryl 3-beta-D-glucoside + N-octadecanoylsphing-4-enine [RHEA:70311]
Member: glucosylceramidase (EC 3.2.1.45); galactosylceramidase (EC 3.2.1.46). Genes: GBA1 (A0A8C3YQR8)
  1-(beta-D-galactosyl)-N-dodecanoylsphing-4-enine + cholesterol = cholesteryl 3-beta-D-galactoside + N-dodecanoylsphing-4-enine [RHEA:70255]
  beta-D-glucosyl-N-(9Z-octadecenoyl)-sphing-4E-enine + cholesterol = N-(9Z-octadecenoyl)-sphing-4-enine + cholesteryl 3-beta-D-glucoside [RHEA:58324]
  a beta-D-glucosyl-(1<->1')-N-acylsphing-4-enine + H2O = an N-acylsphing-4-enine + D-glucose [RHEA:13269]
  a beta-D-galactosyl-(1<->1')-N-acylsphing-4-enine + H2O = D-galactose + an N-acylsphing-4-enine [RHEA:14297]
  cholesteryl 3-beta-D-glucoside + H2O = cholesterol + D-glucose [RHEA:11956]
  a beta-D-galactosyl-(1<->1')-N-acylsphing-4-enine + cholesterol = cholesteryl 3-beta-D-galactoside + an N-acylsphing-4-enine [RHEA:70235]
  a beta-D-glucosyl-(1<->1')-N-acylsphing-4-enine + cholesterol = cholesteryl 3-beta-D-glucoside + an N-acylsphing-4-enine [RHEA:58264]
  beta-D-xylosyl-(1<->1')-N-(9Z-octadecenoyl)-sphing-4-enine + cholesterol = cholesteryl 3-beta-D-xyloside + N-(9Z-octadecenoyl)-sphing-4-enine [RHEA:70251]
  beta-D-glucosyl-(1<->1)-N-octadecanoylsphing-4-enine + cholesterol = cholesteryl 3-beta-D-glucoside + N-octadecanoylsphing-4-enine [RHEA:70311]
  beta-D-glucosyl-N-octanoylsphing-4E-enine + cholesterol = N-octanoylsphing-4-enine + cholesteryl 3-beta-D-glucoside [RHEA:70303]
  beta-D-glucosyl-(1<->1')-N-(15Z-tetracosenoyl)-sphing-4-enine + cholesterol = N-(15Z-tetracosenoyl)-sphing-4-enine + cholesteryl 3-beta-D-glucoside [RHEA:70315]
  a beta-D-xylosyl-(1<->1')-N-acylsphing-4-enine + cholesterol = cholesteryl 3-beta-D-xyloside + an N-acylsphing-4-enine [RHEA:70239]
  beta-D-glucosyl-N-dodecanoylsphing-4-enine + cholesterol = N-dodecanoylsphing-4-enine + cholesteryl 3-beta-D-glucoside [RHEA:70307]
